AMP biosynthesis via de novo pathway in Sphingomonas hengshuiensis

Class: Purine metabolism. Proteins placed by automatic annotation (unreviewed entries).

Sub-pathway: AMP from IMP
Step 1 of 2: adenylosuccinate synthase (EC 6.3.4.4). Genes: purA (TS85_18190, A0A7U4JAM7)
  IMP + L-aspartate + GTP = N(6)-(1,2-dicarboxyethyl)-AMP + GDP + phosphate + 2 H(+) [RHEA:15753]
Step 2 of 2: adenylosuccinate lyase (EC 4.3.2.2). Genes: TS85_03260 (A0A7U4J6B0)
  N(6)-(1,2-dicarboxyethyl)-AMP = fumarate + AMP [RHEA:16853]
  (2S)-2-[5-amino-1-(5-phospho-beta-D-ribosyl)imidazole-4-carboxamido]succinate = 5-amino-1-(5-phospho-beta-D-ribosyl)imidazole-4-carboxamide + fumarate [RHEA:23920]
